Pathway: Naphthalene degradation - Leptotrichia rugosa
KEGG pathway lrug00626
Organism: Leptotrichia rugosa (Prokaryotes > Bacteria > Fusobacteriota > Leptotrichia)
Projected from a reference pathway through KEGG orthologs, so not all of it need apply to this organism.
Only part of this genome's gene assignments is listed here.
Class: Metabolism > Xenobiotics biodegradation and metabolism

Reactions:
1-Hydroxymethylnaphthalene => 1-Naphthaldehyde. 1-Hydroxymethylnaphthalene + NAD+ <=> 1-Naphthaldehyde + NADH + H+ (R06917, EC 1.1.1.1). Catalysed by acetaldehyde dehydrogenase / alcohol dehydrogenase: adhE (AB8B22_00095).
(2-Naphthyl)methanol => 2-Naphthaldehyde. (2-Naphthyl)methanol + NAD+ <=> 2-Naphthaldehyde + NADH + H+ (R06927, EC 1.1.1.1). Catalysed by acetaldehyde dehydrogenase / alcohol dehydrogenase: adhE.
